Valine, leucine, and isoleucine metabolism in Helicobacter fennelliae NCTC13102
Subsystem of AGORA2 Helicobacter fennelliae NCTC13102, a genome-scale metabolic model of Helicobacter fennelliae NCTC13102, version 2.01. It holds 19 reactions and 9 genes.
Reactions are grouped by the subsystem they have in other AGORA2 strains.

1. (R)-2,3-Dihydroxy-3-methylpentanoate:NADP+ oxidoreductase, EC 1.1.1.86
   (R)-2,3-Dihydroxy-3-methylpentanoate + NADP+ <=> (R)-3-Hydroxy-3-methyl-2-oxopentanoate + H+ + NADPH  (cytoplasm)
   Genes: DRZ97_RS01725

2. (S)-2-Aceto-2-hydroxybutanoate isomerase, EC 1.1.1.86, 5.4.99.3
   (S)-2-Aceto-2-hydroxybutanoate <=> (R)-3-Hydroxy-3-methyl-2-oxopentanoate  (cytoplasm)
   Genes: DRZ97_RS01725

3. dihydroxy-acid dehydratase (2,3-dihydroxy-3-methylbutanoate), EC 4.2.1.9
   (R)-2,3-Dihydroxy-3-methylbutanoate => 3-methyl-2-oxobutanoate + H2O  (cytoplasm)
   Genes: DRZ97_RS04655

4. 3-methyl-2-oxobutanoate synthase, EC 2.3.3.13, 4.1.3.12
   3-Carboxy-3-hydroxy-4-methylpentanoate + CoA + H+ <=> 3-methyl-2-oxobutanoate + Acetyl-CoA + H2O  (cytoplasm)
   Genes: DRZ97_RS07165

5. Valine Transaminase, EC 2.6.1.42, 2.6.1.6
   2-Oxoglutarate + L-valine <=> 3-methyl-2-oxobutanoate + L-glutamate  (cytoplasm)
   Genes: DRZ97_RS09020

6. Isoleucine Transaminase, EC 2.6.1.42
   2-Oxoglutarate + L-isoleucine <=> 3-methyl-2-oxopentanoate + L-glutamate  (cytoplasm)
   Genes: DRZ97_RS09020

7. 2-oxoisovalerate dehydrogenase (acylating; 3-methyl-2-oxopentanoate), EC 1.2.1.25
   3-methyl-2-oxopentanoate + CoA + NAD+ => 2-methylbutanoyl-CoA(4-) + CO2 + NADH  (cytoplasm)

8. Leucine Transaminase, EC 2.6.1.42, 2.6.1.6, 2.6.1.67
   2-Oxoglutarate + L-leucine <=> 4-methyl-2-oxopentanoate + L-glutamate  (cytoplasm)
   Genes: DRZ97_RS09020

9. 2-oxoisovalerate dehydrogenase (acylating; 4-methyl-2-oxopentaoate), EC 1.2.1.25
   4-methyl-2-oxopentanoate + CoA + NAD+ <=> CO2 + Isovaleryl-CoA + NADH  (cytoplasm)

10. Dihydroxy-acid dehydratase (2,3-dihydroxy-3-methylpentanoate), EC 4.2.1.9
   (R)-2,3-Dihydroxy-3-methylpentanoate => 3-methyl-2-oxopentanoate + H2O  (cytoplasm)
   Genes: DRZ97_RS04655

11. 3-isopropylmalate dehydrogenase (EC 1.1.1.85)
   3-Carboxy-2-hydroxy-4-methylpentanoate + NAD+ <=> 3-Carboxy-4-methyl-2-oxopentanoate + H+ + NADH  (cytoplasm)
   Genes: DRZ97_RS07495

12. 3-isopropylmalate dehydratase, EC 4.2.1.33
   3-Carboxy-2-hydroxy-4-methylpentanoate <=> 2-Isopropylmaleate + H2O  (cytoplasm)
   Genes: DRZ97_RS07500 or DRZ97_RS03265 or (DRZ97_RS07500 and DRZ97_RS03265)

13. 2-isopropylmalate hydratase, EC 4.2.1.33
   2-Isopropylmaleate + H2O <=> 3-Carboxy-3-hydroxy-4-methylpentanoate  (cytoplasm)
   Genes: DRZ97_RS07500 or DRZ97_RS03265 or (DRZ97_RS07500 and DRZ97_RS03265)

14. ketol-acid reductoisomerase (2,3-dihydroxy-3-methylbutanoate), EC 1.1.1.86
   (R)-2,3-Dihydroxy-3-methylbutanoate + NADP+ <=> (S)-2-Acetolactate + H+ + NADPH  (cytoplasm)
   Genes: DRZ97_RS01725

15. 2-Acetolactate pyruvate-lyase (carboxylating), EC 2.2.1.6
   (S)-2-Acetolactate + Thiamine diphosphate <=> Hydroxy ethyl Thiamin diphosphate + Pyruvate  (cytoplasm)
   Genes: DRZ97_RS05210 and DRZ97_RS05205

16. (S)-2-Aceto-2-hydroxybutanoate pyruvate-lyase (carboxylating), EC 2.2.1.6
   2-Oxobutanoate + Hydroxy ethyl Thiamin diphosphate <=> (S)-2-Aceto-2-hydroxybutanoate + Thiamine diphosphate  (cytoplasm)
   Genes: DRZ97_RS05210 and DRZ97_RS05205

17. pyruvatethiamin diphosphate acetaldehydetransferase, EC 2.2.1.6
   H+ + Pyruvate + Thiamine diphosphate => CO2 + Hydroxy ethyl Thiamin diphosphate  (cytoplasm)
   Genes: DRZ97_RS05205 and DRZ97_RS05210

18. (S)-2-Acetolactate isomerase, EC 5.4.99.3, 1.1.1.86
   (S)-2-Acetolactate <=> 2-Oxo-3-hydroxyisovalerate  (cytoplasm)
   Genes: DRZ97_RS01725

19. ketol-acid reductoisomerase (2,3-dihydroxy-3-methylbutanoate), EC 1.1.1.86
   (R)-2,3-Dihydroxy-3-methylbutanoate + NADP+ <=> 2-Oxo-3-hydroxyisovalerate + H+ + NADPH  (cytoplasm)
   Genes: DRZ97_RS01725